Organism: Vibrio gazogenes DSM 21264 = NBRC 103151. Proteins placed by automatic annotation (unreviewed entries).

Sub-pathway: acetyl-CoA from acetate
Step 1 of 2: acetate kinase (EC 2.7.2.1). Genes: ackA (SAMN02745781_00704, A0A1M4VF97), ackA (SAMN02745781_02043, A0A1M5AV63)
  acetate + ATP = acetyl phosphate + ADP [RHEA:11352]
Step 2 of 2: phosphate acetyltransferase (EC 2.3.1.8). Genes: SAMN02745781_02044 (A0A1M5AV79)
  acetyl-CoA + phosphate = acetyl phosphate + CoA [RHEA:19521]

Pathway: acetyl-CoA biosynthesis (metabolic intermediate biosynthesis) in Vibrio gazogenes DSM 21264 = NBRC 103151.
